Secondary Metabolites: Shikimate Pathway (SMP0645268)

Organism: Bacteroides sp. 1_1_14
Category: Metabolite Pathway / Metabolic
Propagated by homology from SMP0001001

Description:
The biosynthesis of shikimate starts with D-Erythrose-4-phosphate getting transformed into 3-deoxy-D-arabino-heptulosonate-7-phosphate through a phospho-2-dehydro-3-deoxyheptonate aldolase. This is followed by a 3-dehydroquinate synthase converting the 3-deoxy-D-arabino-heptulosonate-7-phosphate into a 3-dehydroquinate which in turn is conveted to 3-dehydroshikimate through a 3-dehydroquinate dehydratase. A this point 3-dehydroshikimate can be turned into Shikimic acid through 2 different reactions involving an NADPH driven Quinate/shikimate dehydrogenase or a NADPH driven shikimate dehydrogenase 2. Shikimate can also be transported through a shikimate:H+ symporter.

Reactions among these elements:
1. 3-deoxy-D-arabino-heptulosonate-7-phosphate => Phosphate + 3-Dehydroquinate; catalysed by 3-dehydroquinate synthase

Proteins:
3-dehydroquinate synthase; Shikimate dehydrogenase

Genes in the diagram:
HMPREF9007_01516, HMPREF9007_00447

Compounds and other labels in the diagram:
3-Dehydroquinate; 3-dehydroshikimate; 3-deoxy-D-arabino-heptulosonate-7-phosphate; Carboxylate; D-Erythrose 4-phosphate; Hydrogen Ion; NADP; NADPH; Phosphate; Phosphoenolpyruvic acid; Shikimic acid; Water